Organism: Komagataeibacter europaeus. Proteins placed by automatic annotation (unreviewed entries).

Sub-pathway: UDP from UMP (UMPK route)
Step 1 of 1: UMP kinase (EC 2.7.4.22). Genes: pyrH (KOEU_13070, A0A0M0EID9)
  UMP + ATP = UDP + ADP [RHEA:24400]

Sub-pathway: CTP from UDP
Step 2 of 2: CTP synthase (glutamine hydrolyzing) (EC 6.3.4.2). Genes: pyrG (KOEU_25820, A0A0M0EF32)
  UTP + L-glutamine + ATP + H2O = CTP + L-glutamate + ADP + phosphate + 2 H(+) [RHEA:26426]
  L-glutamine + H2O = L-glutamate + NH4(+) [RHEA:15889]
  UTP + NH4(+) + ATP = CTP + ADP + phosphate + 2 H(+) [RHEA:16597]

Pathway: CTP biosynthesis via de novo pathway (pyrimidine metabolism) in Komagataeibacter europaeus.
